# Protein biosynthesis > ribosome biogenesis > rRNA biosynthesis > post-transcriptional rRNA modification > methylation > C/D small nucleolar ribonucleoprotein (snoRNP) rRNA methylation complex > snoRNP scaffold component Nop56

Organism: Amborella trichopoda
Source: MapMan bin assignment (PLAZA 5.0)

Genes assigned to this bin (1):
- ATR0686G022

Identifier: 17.1.1.2.1.5.2
Parent bin: Protein biosynthesis > ribosome biogenesis > rRNA biosynthesis > post-transcriptional rRNA modification > methylation > C/D small nucleolar ribonucleoprotein (snoRNP) rRNA methylation complex
